Carbohydrate metabolism > oxidative pentose phosphate pathway > non-oxidative phase > ribulose-phosphate 3-epimerase
Triticum dicoccoides, MapMan bin assignment (PLAZA 5.0)

Identifier: 3.9.2.2
Parent bin: Carbohydrate metabolism > oxidative pentose phosphate pathway > non-oxidative phase

Genes assigned to this bin (2):
- TRIDC5BG046600
- LOC119302195 (ribulose-phosphate 3-epimerase, cytoplasmic isoform-like)
